Organism: Alginatibacterium sediminis. Proteins placed by automatic annotation (unreviewed entries).

Sub-pathway: CoA from (R)-pantothenate
Step 1 of 5: pantothenate kinase (EC 2.7.1.33). Genes: coaA (DBZ36_01785, A0A420ELD8)
  (R)-pantothenate + ATP = (R)-4'-phosphopantothenate + ADP + H(+) [RHEA:16373]
Step 3 of 5: phosphopantothenoylcysteine decarboxylase (EC 4.1.1.36); phosphopantothenate--cysteine ligase (CTP) (EC 6.3.2.5). Genes: coaBC (DBZ36_00385, A0A420EN41)
  N-[(R)-4-phosphopantothenoyl]-L-cysteine + H(+) = (R)-4'-phosphopantetheine + CO2 [RHEA:16793]
  (R)-4'-phosphopantothenate + L-cysteine + CTP = N-[(R)-4-phosphopantothenoyl]-L-cysteine + CMP + diphosphate + H(+) [RHEA:19397]
Step 4 of 5: pantetheine-phosphate adenylyltransferase (EC 2.7.7.3). Genes: coaD (DBZ36_00420, A0A420ENH3)
  (R)-4'-phosphopantetheine + ATP + H(+) = 3'-dephospho-CoA + diphosphate [RHEA:19801]
Step 5 of 5: dephospho-CoA kinase (EC 2.7.1.24). Genes: coaE (DBZ36_02670, A0A420EJG9)
  3'-dephospho-CoA + ATP = ADP + CoA + H(+) [RHEA:18245]

Pathway: coenzyme A biosynthesis (cofactor biosynthesis) in Alginatibacterium sediminis.
